Organism: Microbacterium esteraromaticum. Proteins placed by automatic annotation (unreviewed entries).

Other members. Genes: lspA (FM104_02245, A0A1R4II16)

Pathway: lipoprotein biosynthesis (signal peptide cleavage) (protein modification) in Microbacterium esteraromaticum.
